Nucleotide metabolism > deoxynucleotide metabolism
Cyanidioschyzon merolae, MapMan bin assignment (Mercator4 X4, Ensembl Plants 39)

Identifier: 6.3
Parent bin: Nucleotide metabolism
Child terms with annotated genes: Nucleotide metabolism > deoxynucleotide metabolism > ribonucleoside-diphosphate reductase dimer (4); Nucleotide metabolism > deoxynucleotide metabolism > deoxycytidylate deaminase (1); Nucleotide metabolism > deoxynucleotide metabolism > nucleoside diphosphate kinase (2); Nucleotide metabolism > deoxynucleotide metabolism > thymidylate kinase (1); Nucleotide metabolism > deoxynucleotide metabolism > thymidylate synthase (1); Nucleotide metabolism > deoxynucleotide metabolism > dUTP diphosphatase (1)

Nucleotide metabolism > deoxynucleotide metabolism > ribonucleoside-diphosphate reductase dimer (4):
- CML050C
- CML054C
- CYME_CMK035C (ribonucleoside-diphosphate reductase beta chain)
- CYME_CMM323C (ribonucleoside-diphosphate reductase alpha chain)

Nucleotide metabolism > deoxynucleotide metabolism > deoxycytidylate deaminase (1):
- CYME_CMQ291C (dCMP deaminase)

Nucleotide metabolism > deoxynucleotide metabolism > nucleoside diphosphate kinase (2):
- CYME_CMK060C (nucleoside-diphosphate kinase)
- CYME_CML110C (nucleoside-diphosphate kinase)

Nucleotide metabolism > deoxynucleotide metabolism > thymidylate kinase (1):
CYME_CML322C

Nucleotide metabolism > deoxynucleotide metabolism > thymidylate synthase (1):
- CYME_CMS462C (fusion protein of dihydrofolate reductase and thymidylate synthase)

Nucleotide metabolism > deoxynucleotide metabolism > dUTP diphosphatase (1):
CYME_CMO126C
